4-hydroxyphenylacetate degradation in Vibrio maritimus

Class: Aromatic compound metabolism. Proteins placed by automatic annotation (unreviewed entries).

Other members. Genes: JCM19240_2138 (A0A090TQP6)
